Protein neddylation in Clytia hemisphaerica

Class: Protein modification. Proteins placed by automatic annotation (unreviewed entries).

Other members. Genes: CLYHEMG009049 (A0A7M5UDE0), CLYHEMG001579 (A0A7M5V0U8), CLYHEMG012387 (A0A7M5VGT4)
